# Il5
Organism: Mus musculus (translated from human by orthology)
Identifier: P04401
Protein name: Interleukin-5

Regulation collected from pathway and interaction resources:
1. Signalling regulators without a cited paper, each activates Il5: Ets1, Fos, Gata3, Il2, Jun, Lbr, Nfatc1, Nfatc2, Nfatc3, Smad3, Smad4, Tpsab1, Tpsb2 [Wang]
2. Signalling regulators without a cited paper, each inhibits Il5: Hdac1, Nr3c1, Yy1 [Wang]
3. Gata3 (Trans-acting T-cell-specific transcription factor GATA-3) induces transcription of Il5 [CytReg, DoRothEA-A, ExTRI, KEGG, NTNU.Curated, PAZAR, TRRUST, DoRothEA confidence A; PMID 10212281, 11093124, 11544451, 11579103, 11714753, 11790301, 12947222, 15549733, 15826950, 16009272, 16373364, 16498264, 16922677, 17270283, 17277157, 17717199, 17845581, 18028994, 18772129, 19348920, 20522714, 20636338, 21276008, 21536806, 22118525, 23232398, 24167278, 25861992, 7592673, 7615560, 7791790, 9234684, 9261181, 9780145]
4. Jun (Transcription factor Jun) induces transcription of Il5 [CytReg, DoRothEA-A, ExTRI, GEREDB, KEGG, PAZAR, RegNetwork, TFactS, TRED, DoRothEA confidence A; PMID 10491186, 11579103, 12452838, 16373364, 17687519, 17845581, 7592673, 7615560, 8120390, 9234684]
5. Nfatc1 induces transcription of Il5 [CytReg, ExTRI, KEGG, NTNU.Curated, TFactS, DoRothEA confidence A; PMID 10518827, 11544451, 12452838, 16922677, 17270283, 17687519, 18772129, 21398617]
6. Gata4 (Transcription factor GATA-4) induces transcription of Il5 [CytReg, DoRothEA-A, ExTRI, HTRI, HTRIdb, TRRUST, DoRothEA confidence A; PMID 16373364, 7592673, 7791790, 9209438, 9234684]
7. Maf (Transcription factor Maf) induces transcription of Il5 [ExTRI, GEREDB, TRRUST, DoRothEA confidence D; PMID 11295643, 15187104, 16498264, 17032631, 17507085]
8. Nfatc2 (Nuclear factor of activated T-cells, cytoplasmic 2) induces transcription of Il5 [CytReg, ExTRI, KEGG, PAZAR, DoRothEA confidence A; PMID 12452838, 17687519, 18217957, 21799768, 9399698]
9. Ets1 (Protein C-ets-1) induces transcription of Il5 [CytReg, ExTRI, GEREDB, NTNU.Curated, RegNetwork, TRED, TRRUST, DoRothEA confidence A; PMID 10212281, 16373364, 17845581, 25861992]
10. Fos (Protein c-Fos) induces transcription of Il5 [CytReg, ExTRI, GEREDB, KEGG; PMID 12452838, 15271374, 16373364, 17845581]
11. Nfam1 (NFAT activation molecule 1) regulates transcription of Il5 [PAZAR; PMID 11579103, 7592673, 7615560, 9234684]
12. Pou2f1 induces transcription of Il5 [CytReg, ExTRI, NTNU.Curated, RegNetwork, TRED, TRRUST, DoRothEA confidence A; PMID 10359895, 10491186, 11509003, 8120390]
13. Yy1 (Transcriptional repressor protein YY1) induces transcription of Il5 [CytReg, ExTRI, NTNU.Curated, TFactS, TRRUST, DoRothEA confidence A; PMID 10359895, 10518827, 16922677, 17270283]
14. Cebpb (CCAAT/enhancer-binding protein beta) induces transcription of Il5 [ExTRI, NTNU.Curated, RegNetwork, TRED, TRRUST, DoRothEA confidence A; PMID 10453008, 11745390, 16922677]
15. Ets2 (Protein C-ets-2) induces transcription of Il5 [CytReg, ExTRI, GEREDB, RegNetwork, TRED, TRRUST, DoRothEA confidence A; PMID 10212281, 19487701]
16. Gata2 (Endothelial transcription factor GATA-2) induces transcription of Il5 [CytReg; PMID 17687519, 7791790]
17. Junb (Transcription factor JunB) induces transcription of Il5 [CytReg; PMID 11509003, 25861992]
18. Jund (Transcription factor JunD) induces transcription of Il5 [CytReg, ExTRI, TRRUST, DoRothEA confidence D; PMID 10491186, 8120390]
19. Nr3c1 (Glucocorticoid receptor) induces transcription of Il5 [CytReg, ExTRI, GEREDB, NTNU.Curated; PMID 15826950, 18028994]
20. Tbx21 (T-box transcription factor TBX21) induces transcription of Il5 [CytReg, ExTRI, KEGG; PMID 10761931, 23232398]
21. Zfpm1 (Zinc finger protein ZFPM1) represses transcription of Il5 [ExTRI, GEREDB, NTNU.Curated; PMID 11714753, 11971000]
22. Bcl6 (B-cell lymphoma 6 protein homolog) induces transcription of Il5 [CytReg, ExTRI, GOA, NTNU.Curated; PMID 12097386]
23. Cebpa (CCAAT/enhancer-binding protein alpha) induces transcription of Il5 [RegNetwork, TRED, TRRUST, DoRothEA confidence A; PMID 10453008]
24. Ctcf (Transcriptional repressor CTCF) induces transcription of Il5 [CytReg, PAZAR, DoRothEA confidence D; PMID 19124743]
25. Ep300 (Histone acetyltransferase p300) induces transcription of Il5 [TRRUST; PMID 16922677]
26. Fosl2 (Fos-related antigen 2) induces transcription of Il5 [CytReg, TRRUST, DoRothEA confidence D; PMID 10491186]
27. Foxp3 (Forkhead box protein P3) regulates transcription of Il5 [HTRIdb; PMID 20554955]
28. Gata1 (Erythroid transcription factor) induces transcription of Il5 [CytReg; PMID 17687519]
29. Gfi1 induces transcription of Il5 [CytReg; PMID 24141388]
30. Hdac4 (Histone deacetylase 4) induces transcription of Il5 [NTNU.Curated, TRRUST; PMID 16922677]
31. Hmgb1 (High mobility group protein B1) induces transcription of Il5 [CytReg; PMID 9047378]
32. Myb induces transcription of Il5 [CytReg; PMID 22039304]
33. Pax2 induces transcription of Il5 [CytReg; PMID 25613757]
34. Satb1 inhibits (majority of sources) or activates Il5 [CytReg, ExTRI, TRRUST, DoRothEA confidence D; PMID 20522714]
35. Smad3 (SMAD family member 3) induces transcription of Il5 [ExTRI, NTNU.Curated; PMID 11790301]
36. Spi1 (Transcription factor PU.1) induces transcription of Il5 [RegNetwork, TRED, TRRUST, DoRothEA confidence A; PMID 19487701]
37. Stat5a (Signal transducer and activator of transcription 5A) induces transcription of Il5 [CytReg; PMID 15735688]
38. Transcription factors without a cited paper, each regulates transcription of Il5: Irf1 [TFe, DoRothEA confidence A]; Nfkb1 [KEGG, RegNetwork, TRED, DoRothEA confidence A]
39. Binding partners, no direction known: Il5 [BioGRID, HINT, HPRD, InnateDB, Lit-BM-17, NetPath, SPIKE; PMID 8483502, 22153509, 22528658, 7534492, 2361960, 1732409, 1833065, 2506168]